Nucleotide interconversion in Enterococcus gilvus ATCC BAA 350
Subsystem of AGORA2 Enterococcus gilvus ATCC BAA 350, a genome-scale metabolic model of Enterococcus gilvus ATCC BAA 350, version 2.01. It holds 51 reactions and 34 genes.

- AMP + ATP <=> 2 ADP in the cytosol. Adenylate Kinase (EC 2.7.4.3), encoded by UKC_RS18920.
- ATP => 3,5-cyclic AMP(1-) + Diphosphate in the cytosol. Adenylate Cyclase (EC 4.6.1.1), encoded by UKC_RS15530 or UKC_RS15530.
- ADPribose + H2O => AMP + 2 H+ + alpha-D-Ribose 5-phosphate in the cytosol. ADPribose Diphosphatase (EC 3.6.1.13), encoded by UKC_RS13315 or UKC_RS06825.
- H2O + adenosine 3,5-bismonophosphate(4-) => AMP + phosphate in the cytosol. 3, 5-Bisphosphate Nucleotidase (EC 3.1.3.7, 3.1.3.97), no gene assigned.
- ATP + Cytidine => ADP + CMP + H+ in the cytosol. ATPcytidine 5-Phosphotransferase (EC 2.7.1.213, 2.7.1.48), encoded by UKC_RS19070.
- Cytidine + GTP => CMP + GDP + H+ in the cytosol. cytidine kinase (GTP) (EC 2.7.1.213, 2.7.1.48), encoded by UKC_RS19070.
- Cytidine + ITP(3-) => CMP + H+ + IDP(3-) in the cytosol. ITPcytidine 5-phosphotransferase (EC 2.7.4.14), encoded by UKC_RS13475.
- ATP + CMP <=> ADP + CDP in the cytosol. Cytidylate Kinase (CMP) (EC 2.7.4.14, 2.7.4.25), encoded by UKC_RS13475.
- CDP + Reduced thioredoxin => dCDP + H2O + Oxidized thioredoxin in the cytosol. Ribonucleoside-Diphosphate Reductase (CDP) (EC 1.17.4.1), encoded by UKC_RS08505 and UKC_RS15235 and UKC_RS08510.
- ATP + dCMP <=> ADP + dCDP in the cytosol. Cytidylate Kinase (dCMP) (EC 2.7.4.13, 2.7.4.14, 2.7.4.25), encoded by UKC_RS13475.
- ATP + Deoxyuridine => ADP + dUMP + H+ in the cytosol. Deoxyuridine Kinase (ATP:Deoxyuridine) (EC 2.7.1.145, 2.7.1.21), encoded by UKC_RS09300.
- dUMP + 5,10-Methylenetetrahydrofolate => 7,8-Dihydrofolate + dTMP in the cytosol. Thymidylate Synthase (EC 2.1.1.45), encoded by UKC_RS03185.
- ATP + dTMP => ADP + dTDP in the cytosol. DTMP Kinase (EC 2.7.4.12, 2.7.4.13, 2.7.4.9), encoded by UKC_RS07825.
- ATP + dTDP <=> ADP + dTTP in the cytosol. Nucleoside-Diphosphate Kinase (ATP:dTDP) (EC 2.7.4.6), no gene assigned.
- Deoxyuridine + phosphate <=> 2-Deoxy-D-ribose 1-phosphate + uracil in the cytosol. Deoxyuridine Phosphorylase (EC 2.4.2.1, 2.4.2.2, 2.4.2.3, 2.4.2.4), encoded by (UKC_RS06035 or UKC_RS10490 or UKC_RS06040) or UKC_RS05995.
- H2O + Inosine => Hypoxanthine + D-ribose in the cytosol. Inosine hydrolase (EC 3.2.2.8), encoded by UKC_RS18865 or UKC_RS18420 or UKC_RS13010.
- ATP + GDP <=> ADP + GTP in the cytosol. Nucleoside-Diphosphate Kinase (ATP:GDP) (EC 2.7.4.6), no gene assigned.
- ATP + UDP <=> ADP + UTP in the cytosol. Nucleoside-Diphosphate Kinase (ATP:UDP) (EC 2.7.4.6), no gene assigned.
- ATP + Ammonium + UTP => ADP + CTP + 2 H+ + phosphate in the cytosol. CTP Synthase (NH3) (EC 6.3.4.2), encoded by UKC_RS14080.
- CTP + Reduced thioredoxin => dCTP + H2O + Oxidized thioredoxin in the cytosol. ribonucleoside-triphosphate reductase (CTP) (EC 1.17.4.2), encoded by UKC_RS07945.
- Cytidine + UTP => CMP + H+ + UDP in the cytosol. UTPcytidine 5-phosphotransferase (EC 2.7.1.48), encoded by UKC_RS19070.
- Reduced thioredoxin + UTP => dUTP + H2O + Oxidized thioredoxin in the cytosol. ribonucleoside-triphosphate reductase (UTP) (EC 1.17.4.2), encoded by UKC_RS07945.
- AMP + H2O => Adenosine + phosphate in the cytosol. 5-Nucleotidase (AMP) (EC 3.1.3.5), encoded by UKC_RS17575.
- Adenosine + phosphate <=> Adenine + alpha-D-Ribose 1-phosphate in the cytosol. Purine-Nucleoside Phosphorylase (Adenosine) (EC 2.4.2.1), encoded by UKC_RS06035 or UKC_RS10490 or UKC_RS06040.
- Adenine + H2O + H+ => Hypoxanthine + Ammonium in the cytosol. adenine deaminase (EC 3.5.4.2), encoded by UKC_RS02625.
- phosphate + xanthosine <=> alpha-D-Ribose 1-phosphate + Xanthine in the cytosol. Purine-Nucleoside Phosphorylase (Xanthosine) (EC 2.4.2.-, 2.4.2.1), encoded by UKC_RS06035 or UKC_RS10490 or UKC_RS06040.
- ADP + Reduced thioredoxin => dADP + H2O + Oxidized thioredoxin in the cytosol. Ribonucleoside-Diphosphate Reductase (ADP) (EC 1.17.4.1), encoded by UKC_RS08510 and UKC_RS08505 and UKC_RS15235.
- dATP + GMP <=> dADP + GDP in the cytosol. guanylate kinase (GMPdATP) (EC 2.7.4.8), encoded by UKC_RS06370 or UKC_RS12335.
- ATP + dAMP(2-) <=> ADP + dADP in the cytosol. ATP:AMP Phosphotransferase Ec:2.7.4.11, encoded by UKC_RS18920.
- GDP + Reduced thioredoxin => dGDP + H2O + Oxidized thioredoxin in the cytosol. Ribonucleoside-Diphosphate Reductase (GDP) (EC 1.17.4.1), encoded by UKC_RS08510 and UKC_RS08505 and UKC_RS15235.
- ATP + dGMP <=> ADP + dGDP in the cytosol. Deoxyguanylate Kinase (dGMP:ATP) (EC 2.7.4.12, 2.7.4.13, 2.7.4.8), encoded by UKC_RS12335 or UKC_RS06370.
- Reduced thioredoxin + UDP => dUDP + H2O + Oxidized thioredoxin in the cytosol. Ribonucleoside-Diphosphate Reductase (UDP) (EC 1.17.4.1), encoded by UKC_RS08505 and UKC_RS15235 and UKC_RS08510.
- ATP + Reduced thioredoxin => dATP + H2O + Oxidized thioredoxin in the cytosol. ribonucleoside-triphosphate reductase (ATP) (EC 1.17.4.2), encoded by UKC_RS07945.
- GTP + Reduced thioredoxin => dGTP + H2O + Oxidized thioredoxin in the cytosol. ribonucleoside-triphosphate reductase (GTP) (EC 1.17.4.2), encoded by UKC_RS07945.
- dGTP + H2O => Deoxyguanosine + triphosphate(5-) in the cytosol. Nucleoside triphosphate tripolyhydrolase (EC 3.1.5.1), encoded by UKC_RS14285.
- ATP + Deoxyguanosine => ADP + dGMP + H+ in the cytosol. ATP:Deoxyguanosine 5-Phosphotransferase (EC 2.7.1.113), encoded by (UKC_RS04245 or UKC_RS18520) and (UKC_RS18520 or UKC_RS04245).
- dGMP + H2O => Deoxyguanosine + phosphate in the cytosol. 5-Nucleotidase (dGMP) (EC 3.1.3.5, 3.1.3.89), encoded by UKC_RS17575.
- AMP + triphosphate(5-) <=> ADP + Diphosphate in the cytosol. adenylate kinase (Inorganic triphosphate) (EC 2.7.4.3), encoded by UKC_RS18920.
- ATP + Thymidine => ADP + dTMP + H+ in the cytosol. Thymidine Kinase (ATP:Thymidine) (EC 2.7.1.145, 2.7.1.21), encoded by UKC_RS09300.
- ATP + UMP => ADP + UDP in the cytosol. uridylate kinase (UMP) (EC 2.7.4.22), no gene assigned.
- L-aspartate + GTP + IMP => N6-(1,2-Dicarboxyethyl)-AMP + GDP + 2 H+ + phosphate in the cytosol. Adenylosuccinate Synthase (EC 6.3.4.4), encoded by UKC_RS19990.
- ATP + 2-deoxyadenosine => ADP + dAMP(2-) + H+ in the cytosol. Deoxyadenosine Kinase (EC 2.7.1.145, 2.7.1.74, 2.7.1.76), encoded by (UKC_RS04245 or UKC_RS18520) and (UKC_RS04245 or UKC_RS18520).
- dAMP(2-) + H2O => 2-deoxyadenosine + phosphate in the cytosol. 5-Nucleotidase (dAMP) (EC 3.1.3.5, 3.1.3.89), encoded by UKC_RS17575.
- ATP + GMP <=> ADP + GDP in the cytosol. Guanylate Kinase (GMP:ATP) (EC 2.7.4.8), encoded by UKC_RS12335 or UKC_RS06370.
- GMP + 2 H+ + NADPH => IMP + NADP+ + Ammonium in the cytosol. GMP Reductase (EC 1.7.1.7), encoded by UKC_RS12085.
- H2O + IMP + NAD+ => H+ + NADH + Xanthosine 5-phosphate in the cytosol. IMP Dehydrogenase (EC 1.1.1.205), encoded by UKC_RS20150 or UKC_RS12800.
- ATP + L-glutamine + H2O + Xanthosine 5-phosphate => AMP + L-glutamate + GMP + 2 H+ + Diphosphate in the cytosol. GMP Synthase (EC 6.3.5.2), encoded by UKC_RS06780 or UKC_RS05910.
- GMP + H2O => Guanosine + phosphate in the cytosol. 5-Nucleotidase (GMP) (EC 3.1.3.5), encoded by UKC_RS17575.
- Guanosine + H2O => Guanine + D-ribose in the cytosol. Guanosine ribohydrolase (EC 3.2.2.1), encoded by UKC_RS18865 or UKC_RS18420 or UKC_RS13010.
- H2O + Xanthosine 5-phosphate => phosphate + xanthosine in the cytosol. 5-Nucleotidase (XMP) (EC 3.1.3.5), encoded by UKC_RS17575.
- H2O + xanthosine => D-ribose + Xanthine in the cytosol. Xanthosine hydrolase (EC 3.2.2.8), encoded by UKC_RS18420 or UKC_RS18865 or UKC_RS13010.